Monobactam biosynthesis - Chenopodium quinoa (quinoa)
KEGG pathway cqi00261
Organism: Chenopodium quinoa (quinoa) (Eukaryotes > Plants > Eudicots > Goosefoot family)
Genes are placed on KEGG's reference pathway by orthology. The organism may not use every step.
Only part of this genome's gene assignments is listed here.
Class: Metabolism > Biosynthesis of other secondary metabolites

Monobactams are beta-lactam antibiotics containing a monocyclic beta-lactam nucleus, which is structurally different from penicillin and cephalosporin core structures with another fused ring. This diagram shows biosynthesis of nocardicin A, a naturally occurring monobactam, via the pentapeptide formed by condensation of L-4-hydroxyphenylglycine (L-pHPG), L-arginine and L-serine. Other naturally occurring monobactams are also shown but the biosynthetic pathway is not yet fully characterized. Sulfazecin and other 3-aminomonobactamic acid derivatives are derived from serine or threonine, and tabtoxinine-beta-lactam is a phytotoxin. Aztreonam, a synthetic monobactam originally isolated as SQ 26,180 from Chromobacterium violaceum, is the first clinically used monobactam.

## Reactions
* Sulfate => Adenylyl sulfate. ATP + Sulfate <=> Diphosphate + Adenylyl sulfate (R00529, EC 2.7.7.4). Catalysed by 3'-phosphoadenosine 5'-phosphosulfate synthase: 110686377, 110688716, 110728420, 110728719.
